Chlorocyclohexane and chlorobenzene degradation - Jeongeupia sp. HS-3
KEGG pathway jes00361
Organism: Jeongeupia sp. HS-3 (Prokaryotes > Bacteria > Betaproteobacteria > Jeongeupia)
Genes are placed on KEGG's reference pathway by orthology. The organism may not use every step.
Class: Metabolism > Xenobiotics biodegradation and metabolism

Reactions:
- 2,5-Dichloro-carboxymethylenebut-2-en-4-olide => 2,5-Dichloro-4-oxohex-2-enedioate. 2,5-Dichloro-carboxymethylenebut-2-en-4-olide + H2O <=> 2,5-Dichloro-4-oxohex-2-enedioate (R06835, EC 3.1.1.45). Catalysed by carboxymethylenebutenolidase: JHS3_12800, JHS3_25730.
- cis-2-Chloro-4-carboxymethylenebut-2-en-1,4-olide => 2-Chloromaleylacetate. cis-2-Chloro-4-carboxymethylenebut-2-en-1,4-olide + H2O <=> 2-Chloromaleylacetate (R05511, EC 3.1.1.45). Catalysed by carboxymethylenebutenolidase: JHS3_12800, JHS3_25730.
- trans-4-Carboxymethylenebut-2-en-4-olide => 2-Maleylacetate. trans-4-Carboxymethylenebut-2-en-4-olide + H2O <=> 2-Maleylacetate (R06838, EC 3.1.1.45). Catalysed by carboxymethylenebutenolidase: JHS3_12800, JHS3_25730.
- cis-4-Carboxymethylenebut-2-en-4-olide => 2-Maleylacetate. cis-4-Carboxymethylenebut-2-en-4-olide + H2O <=> 2-Maleylacetate (R03893, EC 3.1.1.45). Catalysed by carboxymethylenebutenolidase: JHS3_12800, JHS3_25730.
- Protoanemonin => cis-Acetylacrylate. Protoanemonin + H2O <=> cis-Acetylacrylate (R05510, EC 3.1.1.45). Catalysed by carboxymethylenebutenolidase: JHS3_12800, JHS3_25730.
- 2,3,5-Trichlorodienelactone => 2,3,5-Trichloromaleylacetate. 2,3,5-Trichlorodienelactone + H2O <=> 2,3,5-Trichloromaleylacetate (R09136, EC 3.1.1.45). Catalysed by carboxymethylenebutenolidase: JHS3_12800, JHS3_25730.

Other genes on the map:
- JHS3_30130: hydrolase
